Pyridoxal 5'-phosphate salvage in Micromonospora taraxaci

Class: Cofactor metabolism. Proteins placed by automatic annotation (unreviewed entries).

Sub-pathway: pyridoxal 5'-phosphate from pyridoxine 5'-phosphate
Step 1 of 1: pyridoxal 5'-phosphate synthase (EC 1.4.3.5). Genes: pdxH (FHU34_12211, A0A561VDS1)
  pyridoxine 5'-phosphate + O2 = pyridoxal 5'-phosphate + H2O2 [RHEA:15149]
  pyridoxamine 5'-phosphate + O2 + H2O = pyridoxal 5'-phosphate + H2O2 + NH4(+) [RHEA:15817]
